7-cyano-7-deazaguanine biosynthesis in Burkholderia dolosa

Class: Purine metabolism. Proteins placed by automatic annotation (unreviewed entries).

Member: 6-carboxytetrahydropterin synthase (EC 4.1.2.50). Genes: queD (I6K02_06085, A0A892I0H3)
  7,8-dihydroneopterin 3'-triphosphate + H2O = 6-carboxy-5,6,7,8-tetrahydropterin + triphosphate + acetaldehyde + 2 H(+) [RHEA:27966]
Member: 7-carboxy-7-deazaguanine synthase (EC 4.3.99.3). Genes: queE (I6K02_06090, A0A892I939)
  6-carboxy-5,6,7,8-tetrahydropterin + H(+) = 7-carboxy-7-carbaguanine + NH4(+) [RHEA:27974]
Member: 7-cyano-7-deazaguanine synthase (EC 6.3.4.20). Genes: queC (I6K02_06095, A0A892I5U8)
  7-carboxy-7-carbaguanine + NH4(+) + 2 ATP = 7-cyano-7-carbaguanine + 2 AMP + 2 diphosphate + 2 H(+) [RHEA:27982]
